A KEGG organism pathway
Organism: Streptomyces globosus (Prokaryotes > Bacteria > Actinomycetota > Streptomyces)
The steps and any description are KEGG's general ones. This genome's genes are matched to them by orthology.

## Reactions
  Chorismate <=> Isochorismate (R01717, EC 5.4.4.2). Catalysed by isochorismate synthase: C0216_10840.
  Isochorismate => (2S,3S)-2,3-Dihydro-2,3-dihydroxybenzoate. Isochorismate + H2O <=> (2S,3S)-2,3-Dihydro-2,3-dihydroxybenzoate + Pyruvate (R03037, EC 3.3.2.1). Catalysed by bifunctional isochorismate lyase / aryl carrier protein: C0216_10850.
  (2S,3S)-2,3-Dihydro-2,3-dihydroxybenzoate => 2,3-Dihydroxybenzoate. (2S,3S)-2,3-Dihydro-2,3-dihydroxybenzoate + NAD+ <=> 2,3-Dihydroxybenzoate + NADH + H+ (R01505, EC 1.3.1.28). Catalysed by 2,3-dihydro-2,3-dihydroxybenzoate dehydrogenase: C0216_00420, C0216_10835.
  2,3-Dihydroxybenzoate => Enterochelin. 6 ATP + 3 2,3-Dihydroxybenzoate + 3 L-Serine <=> Enterochelin + 6 AMP + 6 Diphosphate (R07644, EC 6.3.2.14). Catalysed by bifunctional isochorismate lyase / aryl carrier protein: C0216_10850; 2,3-dihydroxybenzoate---[aryl-carrier protein] ligase: entE (C0216_10845).

Name of this pathway: Biosynthesis of siderophore group nonribosomal peptides - Streptomyces globosus
KEGG pathway sgz01053
Class: Metabolism > Metabolism of terpenoids and polyketides
